# Protein degradation > 26S proteasome > 20S core protease > alpha-type subunits > alpha type-7 component

Organism: Ostreococcus lucimarinus
Source: MapMan bin assignment (Mercator4 X4, Ensembl Plants 39)

Genes assigned to this bin (1):
- OSTLU_7255 (predicted protein)

Identifier: 19.2.1.1.7
Parent bin: Protein degradation > 26S proteasome > 20S core protease > alpha-type subunits
